Organism: Kroppenstedtia eburnea. Proteins placed by automatic annotation (unreviewed entries).

Sub-pathway: L-serine from 3-phospho-D-glycerate
Step 1 of 3: phosphoglycerate dehydrogenase (EC 1.1.1.95); 2-oxoglutarate reductase (EC 1.1.1.399). Genes: SAMN05421790_101167 (A0A1N7IP83)
  (2R)-3-phosphoglycerate + NAD(+) = 3-phosphooxypyruvate + NADH + H(+) [RHEA:12641]
  (R)-2-hydroxyglutarate + NAD(+) = 2-oxoglutarate + NADH + H(+) [RHEA:49612]

Pathway: L-serine biosynthesis (amino-acid biosynthesis) in Kroppenstedtia eburnea.
